Organism: Physcomitrium patens
Source: MapMan bin assignment (PLAZA 5.0)

Genes assigned to this bin (1):
- LOC112278871 (7-hydroxymethyl chlorophyll a reductase, chloroplastic)

MapMan bin: Coenzyme metabolism > chlorophyll metabolism > chlorophyll catabolism > 7-hydroxymethyl chlorophyll(ide) a reductase (HCAR)
Identifier: 7.13.2.3
Parent bin: Coenzyme metabolism > chlorophyll metabolism > chlorophyll catabolism
